Organism: Lactuca sativa
Source: MapMan bin assignment (PLAZA 5.0)

Arginine decarboxylase (2):
Lsat_1_v5_gn_3_44201, Lsat_1_v5_gn_4_67421

Agmatine iminohydrolase (3):
Lsat_1_v5_gn_4_112840, Lsat_1_v5_gn_3_89601, Lsat_1_v5_gn_5_119361

N-carbamoylputrescine amidohydrolase (1):
Lsat_1_v5_gn_1_59241

MapMan bin: Polyamine metabolism > putrescine biosynthesis > plastidial/nuclear pathway
Identifier: 8.1.1
Parent bin: Polyamine metabolism > putrescine biosynthesis
Child terms with annotated genes: Polyamine metabolism > putrescine biosynthesis > plastidial/nuclear pathway > arginine decarboxylase (2); Polyamine metabolism > putrescine biosynthesis > plastidial/nuclear pathway > agmatine iminohydrolase (3); Polyamine metabolism > putrescine biosynthesis > plastidial/nuclear pathway > N-carbamoylputrescine amidohydrolase (1)
